Clusters of the STRING functional association network
Organism: Schaalia odontolytica

Glycerolipid biosynthetic process, and Diacylglycerol kinase, catalytic domain: KSW13214.1, dagK, plsC_1, KSW11204.1, cdsA
Glycerolipid metabolism, and Putative sugar-binding domain: glpK, gla, deoR_2, adhC2, yutF
Mostly uncharacterized, incl. Thioredoxin-like superfamily, and Suppression of phagosomal maturation: yihS_2, ycgE, whiB, bdbD, KSW13006.1, KSW13007.1, yicL, KSW13009.1, KSW13017.1, KSW13676.1, KSW13037.1, KSW13043.1, rhtA, KSW13114.1, KSW13125.1, KSW13137.1, KSW13138.1, yihS_1, KSW13156.1, KSW13158.1, KSW13176.1, KSW13177.1, KSW13178.1, KSW13179.1, KSW13217.1, mdtK, KSW13526.1, KSW13716.1, KSW10863.1, KSW10864.1, KSW10898.1, KSW10948.1, KSW11060.1, KSW11076.1, KSW11288.1, KSW11141.1, ybbN, KSW11143.1, orn, YaaA, KSW10353.1, KSW10359.1, KSW10360.1, KSW10677.1, KSW10361.1, ndh, KSW10363.1, xylE_1, KSW10539.1, KSW10540.1, KSW10624.1, KSW10625.1, helD, KSW10654.1
Mostly uncharacterized, incl. Suppression of phagosomal maturation, and Thioredoxin-like superfamily: yihS_2, ycgE, whiB, bdbD, KSW13006.1, KSW13007.1, yicL, KSW13009.1, KSW13017.1, KSW13676.1, KSW13037.1, KSW13043.1, rhtA, KSW13114.1, KSW13137.1, KSW13138.1, yihS_1, KSW13156.1, KSW13158.1, KSW13217.1, mdtK, KSW13526.1, KSW13716.1, KSW10863.1, KSW10864.1, KSW10898.1, KSW10948.1, KSW11060.1, KSW11076.1, KSW11288.1, KSW11141.1, ybbN, KSW11143.1, orn, YaaA, KSW10353.1, xylE_1, KSW10539.1, KSW10540.1, KSW10624.1, KSW10625.1, helD, KSW10654.1
Mostly uncharacterized, incl. Suppression of phagosomal maturation, and EamA domain: KSW13006.1, KSW13007.1, yicL, KSW13009.1, KSW13017.1, KSW13676.1, KSW13037.1, KSW13043.1, rhtA, KSW13114.1, KSW13137.1, KSW13138.1, KSW13156.1, KSW13158.1, KSW13217.1, mdtK, KSW13526.1, KSW13716.1, KSW10864.1, KSW11060.1, KSW11076.1, KSW11288.1, KSW11141.1, ybbN, KSW11143.1, YaaA, KSW10353.1, xylE_1, KSW10539.1, KSW10540.1, KSW10624.1, KSW10625.1, helD
Mixed, incl. Suppression of phagosomal maturation, and Thioredoxin-like superfamily: KSW13006.1, KSW13007.1, yicL, KSW13009.1, KSW13017.1, KSW13676.1, KSW13043.1, KSW13137.1, KSW13138.1, KSW13156.1, KSW13158.1, KSW13217.1, mdtK, KSW13526.1, KSW13716.1, KSW10864.1, KSW11076.1, KSW11288.1, KSW11141.1, ybbN, KSW11143.1, YaaA, KSW10353.1, xylE_1, KSW10539.1, KSW10540.1, KSW10624.1
Mixed, incl. Suppression of phagosomal maturation, and Thioredoxin-like superfamily: KSW13017.1, KSW13676.1, KSW13043.1, KSW13137.1, KSW13138.1, KSW13156.1, KSW13158.1, KSW13217.1, KSW13526.1, KSW13716.1, KSW10864.1, KSW11076.1, KSW11288.1, KSW11141.1, ybbN, KSW11143.1, KSW10353.1, xylE_1, KSW10539.1, KSW10540.1
Mixed, incl. Suppression of phagosomal maturation, and Thioredoxin-like superfamily: KSW13043.1, KSW13137.1, KSW13138.1, KSW13156.1, KSW13158.1, KSW13217.1, KSW13526.1, KSW10864.1, KSW11076.1, KSW11288.1, KSW11141.1, ybbN, KSW11143.1, KSW10353.1
Mixed, incl. G5 domain, and Lysyltransferase activity: KSW13043.1, KSW13156.1, KSW13158.1, KSW13217.1, KSW13526.1, KSW10864.1, KSW11076.1, KSW10353.1
Mixed, incl. Protein of unknown function (DUF559), and Sister chromatid cohesion: KSW13017.1, KSW13676.1, KSW13716.1, KSW10539.1, KSW10540.1
L28p-like, and Zinc-binding ribosomal protein: rpmG, rpsT, rpmE, rpmF, rpmB
Mixed, incl. Nuclear lumen, and Xenobiotic transport: KSW13006.1, KSW13007.1, yicL, KSW13009.1, mdtK, YaaA, KSW10624.1
Mixed, incl. AAA domain, and Iron ion homeostasis: KSW13037.1, rhtA, KSW13114.1, KSW11060.1, KSW10625.1, helD
Mixed, incl. G5 domain, and Ferritin-like: ycgE, whiB, bdbD, KSW10863.1, KSW10898.1, KSW10654.1
Mostly uncharacterized, incl. Protein autophosphorylation, and DSBA-like thioredoxin domain: KSW13125.1, KSW13176.1, KSW13177.1, KSW13178.1, KSW13179.1, KSW10359.1, KSW10360.1, KSW10677.1, KSW10361.1, ndh, KSW10363.1
Mixed, incl. Protein autophosphorylation, and DSBA-like thioredoxin domain: KSW10359.1, KSW10360.1, KSW10677.1, KSW10361.1, ndh, KSW10363.1
Mixed, incl. Cysteine-rich domain, and Alpha/beta hydrolase fold: KSW13125.1, KSW13176.1, KSW13177.1, KSW13178.1, KSW13179.1
Mostly uncharacterized, incl. Nuclear lumen, and Oligopeptide transport: KSW13400.1, KSW13402.1, KSW13403.1, KSW13404.1, KSW13405.1, draG_1, KSW13407.1, KSW13408.1, KSW13409.1, KSW13460.1, KSW13577.1, KSW10827.1, APY09_08705
Mixed, incl. Nuclear lumen, and Helicase-associated domain: KSW13402.1, KSW13403.1, KSW13404.1, KSW13405.1, draG_1, KSW13407.1, KSW13408.1
Mostly uncharacterized, incl. Type II secretion system (T2SS), protein F, and Type II/IV secretion system protein: KSW12793.1, KSW12794.1, KSW12796.1, ftsX, ftsE, prfB, KSW12801.1, KSW12802.1, KSW12803.1, KSW12804.1, KSW12805.1, KSW12806.1, KSW12807.1, KSW13109.1, KSW13170.1, KSW13171.1, KSW13172.1, KSW13686.1, ptlH, KSW13174.1, KSW13175.1, KSW13192.1, KSW13193.1, KSW13283.1, ychJ, KSW13286.1, KSW13287.1, KSW13288.1, cca, mrcA, KSW10944.1, whiB-3, KSW10946.1, KSW10947.1, KSW10965.1, KSW11272.1, KSW10966.1, KSW10967.1, KSW10983.1, KSW10622.1
Mostly uncharacterized, incl. Phage infection protein, YhgE, C-terminal, and Type II secretion system protein GspF domain: KSW12793.1, KSW12794.1, KSW12796.1, ftsX, ftsE, prfB, KSW12801.1, KSW12802.1, KSW12803.1, KSW12804.1, KSW12805.1, KSW12806.1, KSW12807.1, KSW13109.1, KSW13192.1, KSW13193.1, KSW13283.1, ychJ, KSW13286.1, KSW13287.1, KSW13288.1, cca, mrcA, KSW10944.1, whiB-3, KSW10946.1, KSW10947.1, KSW10965.1, KSW11272.1, KSW10966.1, KSW10967.1, KSW10983.1, KSW10622.1
Mostly uncharacterized, incl. Phage infection protein, YhgE, C-terminal, and Type II secretion system protein GspF domain: KSW12793.1, KSW12794.1, KSW12796.1, ftsX, ftsE, prfB, KSW12801.1, KSW12802.1, KSW12803.1, KSW12804.1, KSW12805.1, KSW12806.1, KSW12807.1, KSW13109.1, KSW13192.1, KSW13193.1, KSW10965.1, KSW11272.1, KSW10966.1, KSW10967.1, KSW10983.1, KSW10622.1
Mostly uncharacterized, incl. Type II secretion system protein GspF domain, and Suppression of apoptosis: KSW12801.1, KSW12802.1, KSW12803.1, KSW12804.1, KSW12805.1, KSW12806.1, KSW12807.1, KSW13109.1, KSW13192.1, KSW13193.1, KSW10965.1, KSW11272.1, KSW10966.1, KSW10967.1, KSW10983.1, KSW10622.1
Mixed, incl. Type II secretion system protein GspF domain, and Suppression of apoptosis: KSW12801.1, KSW12802.1, KSW12803.1, KSW12804.1, KSW12805.1, KSW12806.1, KSW10965.1, KSW11272.1, KSW10966.1, KSW10967.1
Type II secretion system protein GspF domain, and Suppression of apoptosis: KSW12802.1, KSW12803.1, KSW12804.1, KSW12805.1, KSW12806.1
Mixed, incl. Phage infection protein, YhgE, C-terminal, and Methylation: KSW12793.1, KSW12794.1, KSW12796.1, ftsX, ftsE, prfB
Mostly uncharacterized, incl. Transglycosylase, and RNA 3-end processing: KSW13283.1, ychJ, KSW13286.1, KSW13287.1, KSW13288.1, cca, mrcA, KSW10944.1, whiB-3, KSW10946.1, KSW10947.1
Mixed, incl. Acid phosphatase homologues, and Protein import: KSW13283.1, ychJ, KSW13286.1, KSW13287.1, KSW13288.1
Mixed, incl. Type II/IV secretion system protein, and Haloacid dehalogenase-like hydrolase: KSW13170.1, KSW13171.1, KSW13172.1, KSW13686.1, ptlH, KSW13174.1, KSW13175.1
Mixed, incl. Catalytic activity, acting on a protein, and Bacterial protein of unknown function (DUF881): yjcG, KSW12927.1, ybdK, mprF, KSW12930.1, KSW13091.1, KSW13122.1, KSW13181.1, whiB-2, ponA, KSW13184.1, KSW13185.1, KSW13276.1, crgA, KSW13355.1, KSW13356.1, disA, KSW13568.1, KSW10807.1, KSW10949.1, KSW11285.1, KSW11291.1, KSW11222.1, KSW11240.1, KSW10350.1, KSW10406.1, KSW10408.1, KSW10409.1, KSW10411.1, KSW10412.1, KSW10413.1, pepN_2, pdtaR, KSW10494.1, glnE, glnA_2, qmcA, KSW10498.1, fbpC_1, KSW10685.1, rnd, KSW10529.1, KSW10530.1, KSW10531.1, KSW10532.1, KSW10533.1, pepO, pepN_1, KSW10293.1, KSW10323.1, ylbL, pdtaS, whiB-4
Mostly uncharacterized, incl. Bacterial protein of unknown function (DUF881), and Transcription factor WhiB: yjcG, KSW13091.1, KSW13122.1, KSW13181.1, whiB-2, ponA, KSW13184.1, KSW13185.1, KSW13276.1, crgA, KSW13355.1, KSW13356.1, disA, KSW13568.1, KSW10807.1, KSW10949.1, KSW11285.1, KSW11291.1, KSW11222.1, KSW11240.1, KSW10350.1, KSW10406.1, KSW10408.1, KSW10409.1, KSW10411.1, KSW10412.1, KSW10413.1, pdtaR, KSW10685.1, rnd, KSW10529.1, KSW10530.1, KSW10531.1, KSW10532.1, KSW10533.1, KSW10293.1, KSW10323.1, ylbL, pdtaS, whiB-4
Mostly uncharacterized, incl. Transcription factor WhiB, and Hexosyltransferase activity: KSW13091.1, KSW13181.1, whiB-2, ponA, KSW13184.1, KSW13185.1, KSW13276.1, KSW13568.1, KSW10807.1, KSW10949.1, KSW11285.1, KSW11291.1, KSW11222.1, KSW11240.1, KSW10350.1, pdtaR, KSW10685.1, rnd, KSW10529.1, KSW10530.1, KSW10531.1, KSW10532.1, KSW10533.1, KSW10293.1, KSW10323.1, ylbL, pdtaS, whiB-4
Mostly uncharacterized, incl. TPR repeat, and Mannosylation: KSW13091.1, KSW13276.1, KSW13568.1, KSW10807.1, KSW10949.1, KSW11285.1, KSW11291.1, KSW11222.1, KSW11240.1, KSW10350.1, pdtaR, KSW10685.1, rnd, KSW10529.1, KSW10530.1, KSW10531.1, KSW10532.1, KSW10533.1, KSW10293.1, KSW10323.1, ylbL, pdtaS, whiB-4
Mostly uncharacterized, incl. TPR repeat, and Mannosylation: KSW13091.1, KSW13276.1, KSW13568.1, KSW10807.1, KSW10949.1, KSW11285.1, KSW11291.1, KSW11240.1, KSW10350.1, KSW10685.1, rnd, KSW10529.1, KSW10530.1, KSW10531.1, KSW10532.1, KSW10533.1
Mixed, incl. DNA helicase activity, and Transmembrane transporter activity: KSW10529.1, KSW10530.1, KSW10531.1, KSW10532.1, KSW10533.1
Mixed, incl. Mannosylation, and Phosphoglycerate mutase family: KSW13091.1, KSW13276.1, KSW13568.1, KSW10807.1, KSW10949.1, KSW11285.1, KSW11240.1
Mixed, incl. Ubiquitin-like modifier activating enzyme activity, and PDZ superfamily: KSW11222.1, pdtaR, KSW10293.1, KSW10323.1, ylbL, pdtaS, whiB-4
Mixed, incl. Transglycosylase, and Calcineurin-like phosphoesterase domain, ApaH type: KSW13181.1, whiB-2, ponA, KSW13184.1, KSW13185.1
Mixed, incl. Bacterial protein of unknown function (DUF881), and MerR-type HTH domain: yjcG, KSW13122.1, crgA, KSW13355.1, KSW13356.1, disA, KSW10406.1, KSW10408.1, KSW10409.1, KSW10411.1, KSW10412.1, KSW10413.1
Bacterial protein of unknown function (DUF881), and MerR-type HTH domain: KSW10408.1, KSW10409.1, KSW10411.1, KSW10412.1, KSW10413.1
